L-isoleucine biosynthesis in Exophiala aquamarina CBS 119918

Class: Amino-acid biosynthesis. Proteins placed by automatic annotation (unreviewed entries).

Sub-pathway: 2-oxobutanoate from L-threonine
Step 1 of 1: threonine ammonia-lyase (EC 4.3.1.19). Genes: A1O9_00113 (A0A072PQI4)
  L-threonine = 2-oxobutanoate + NH4(+) [RHEA:22108]

Sub-pathway: L-isoleucine from 2-oxobutanoate
Step 1 of 4: acetolactate synthase (EC 2.2.1.6). Genes: A1O9_11559 (A0A072NWV1)
  2 pyruvate + H(+) = (2S)-2-acetolactate + CO2 [RHEA:25249]
Step 2 of 4: ketol-acid reductoisomerase (NADP(+)) (EC 1.1.1.86); ketol-acid reductoisomerase [NAD(P)(+)] (EC 1.1.1.383). Genes: A1O9_00453 (A0A072Q3J7)
  (2R)-2,3-dihydroxy-3-methylbutanoate + NADP(+) = (2S)-2-acetolactate + NADPH + H(+) [RHEA:22068]
  (2R,3R)-2,3-dihydroxy-3-methylpentanoate + NADP(+) = (S)-2-ethyl-2-hydroxy-3-oxobutanoate + NADPH + H(+) [RHEA:13493]
Step 3 of 4: dihydroxy-acid dehydratase (EC 4.2.1.9). Genes: A1O9_01562 (A0A072PTZ0)
  (2R)-2,3-dihydroxy-3-methylbutanoate = 3-methyl-2-oxobutanoate + H2O [RHEA:24809]
  (2R,3R)-2,3-dihydroxy-3-methylpentanoate = (S)-3-methyl-2-oxopentanoate + H2O [RHEA:27694]
Step 3 of 4: dihydroxy-acid dehydratase (EC 4.2.1.9). Genes: A1O9_00886 (A0A072PT42)
  (2R,3R)-2,3-dihydroxy-3-methylpentanoate = (S)-3-methyl-2-oxopentanoate + H2O [RHEA:27694]
  (2R)-2,3-dihydroxy-3-methylbutanoate = 3-methyl-2-oxobutanoate + H2O [RHEA:24809]

Not placed at a step:
Other members. Genes: A1O9_03554 (A0A072PQF6)
